One subsystem of Gut microbiome atlas model msp_1145, a genome-scale metabolic model of unclassified Lachnospiraceae (metagenomic species pangenome msp_1145): 28 reactions.
The model file names no subsystems; reactions are grouped by the subsystem or pathway that their identifiers have in BiGG, VMH, KEGG or MetaCyc, so a group may be only a fragment of its pathway.

1. serine O-acetyltransferase, EC 2.3.1.30
   Acetyl-CoA + L-Serine → CoA + O-Acetyl-L-serine  (cytosol)

2. O3-Acetyl-L-serine acetate-lyase (adding hydrogen sulfide), EC 2.5.1.47, 2.5.1.65, 4.2.99.8
   H2S + O-Acetyl-L-serine → Acetate + H+ + L-Cysteine  (cytosol)

3. L-Cysteine L-homocysteine-lyase (deaminating), EC 4.1.99.1, 4.4.1.1, 4.4.1.8
   H2O + L-Cysteine → NH3 + Pyruvate + H2S  (cytosol)

4. L-Cystine Lysteine-lyase (deaminating), EC 4.4.1.1, 4.4.1.8
   H2O + L-Cystine ⇌ NH3 + Pyruvate + Thiocysteine  (cytosol)

5. O-Acetyl-L-homoserine acetate-lyase (adding methanethiol), EC 2.5.1.49, 4.2.99.8, 4.2.99.10
   H2S + O-Acetyl-L-homoserine → Acetate + H+ + Homocysteine  (cytosol)

6. S-Adenosyl-L-methionine:L-homocysteine S-methyltransferase, EC 2.1.1.10
   S-Adenosyl-L-methionine + Homocysteine → S-Adenosyl-homocysteine + L-Methionine + H+  (cytosol)

7. S-Adenosyl-L-homocysteine homocysteinylribohydrolase, EC 3.2.2.9
   H2O + S-Adenosyl-homocysteine ⇌ Adenine + S-Ribosylhomocysteine  (cytosol)

8. Methylthioadenosine methylthioribohydrolase, EC 3.2.2.16, 3.2.2.9
   H2O + 5-Methylthioadenosine ⇌ Adenine + 5-Methylthio-D-ribose  (cytosol)

9. 5'-Methylthioadenosine:orthophosphate, EC 2.4.2.28
   Phosphate + H+ + 5-Methylthioadenosine ⇌ Adenine + methylthioribose-1-phosphate  (cytosol)

10. 5-Methylthio-5-deoxy-D-ribose-1-phosphate ketol-isomerase, EC 5.3.1.23
   methylthioribose-1-phosphate ⇌ methylthioribulose-1-phosphate  (cytosol)

11. S-Methyl-5-thio-D-ribulose-1-phosphate hydro-lyase, EC 4.2.1.109
   methylthioribulose-1-phosphate → H2O + 2,3-diketo5-methylthio-1-phosphopentane  (cytosol)

12. 2,3-diketo-5-methylthiopentyl-1-phosphate enolase, EC 3.1.3.77
   2,3-diketo5-methylthio-1-phosphopentane ⇌ H+ + 2-Hydroxy-3-keto-5-methylthiopentenyl-1-phosphate  (cytosol)

13. 2-hydroxy-3-keto-5-methylthiopentenyl-1-phosphate phophatase, EC 3.1.3.77
   H2O + 2-Hydroxy-3-keto-5-methylthiopentenyl-1-phosphate → Phosphate + H+ + 1,2-dihydroxy-3-keto-5-methylthiopentene  (cytosol)

14. 1,2-dihydroxy-5-(methylthio)pent-1-en-3-one:oxygen oxidoreductase, EC 1.13.11.54
   O2 + 1,2-dihydroxy-3-keto-5-methylthiopentene → Formate + H+ + 4-methylthio 2-oxobutyrate  (cytosol)

15. 2-keto-4-methylthiobutyrate transamination, EC 2.6.1.5, 2.6.1.57
   L-Glutamate + 4-methylthio 2-oxobutyrate ⇌ 2-Oxoglutarate + L-Methionine  (cytosol)

16. L-Cysteine:2-oxoglutarate aminotransferase, EC 2.6.1.3, 2.6.1.1
   2-Oxoglutarate + L-Cysteine ⇌ L-Glutamate + Mercaptopyruvate  (cytosol)

17. L-Cysteate:2-oxoglutarate aminotransferase, EC 2.6.1.1
   2-Oxoglutarate + L-Cysteate ⇌ L-Glutamate + 3-Sulfopyruvate  (cytosol)

18. 3-Sulfino-L-alanine:2-oxoglutarate aminotransferase, EC 2.6.1.1
   L-Glutamate + 3-Sulfinopyruvate → 2-Oxoglutarate + 3-Sulfinoalanine  (cytosol)

19. 3-Mercaptolactate:NAD+ oxidoreductase, EC 1.1.1.27
   NADH + H+ + Mercaptopyruvate → NAD + 3-Mercaptolactate  (cytosol)

20. ATP:L-methione S-adenosyltransferase, EC 2.5.1.6
   H2O + ATP + L-Methionine ⇌ Phosphate + PPi + S-Adenosyl-L-methionine  (cytosol)

21. S-Adenosyl-L-methionine carboxy-lyase, EC 4.1.1.50
   S-Adenosyl-L-methionine + H+ → CO2 + S-Adenosylmethioninamine  (cytosol)

22. S-Adenosylmethioninamine:putrescine 3-aminopropyltransferase, EC 2.5.1.16
   Putrescine + S-Adenosylmethioninamine → H+ + 5-Methylthioadenosine + Spermidine  (cytosol)

23. S-Adenosyl-L-methionine:DNA (cytosine-5-)-methyltransferase, EC 2.1.1.37
   S-Adenosyl-L-methionine + DNA cytosine → S-Adenosyl-homocysteine + H+ + DNA 5-methylcytosine  (cytosol)

24. 5-Methyltetrahydrofolate:L-homocysteine S-methyltransferase, EC 2.1.1.13, 2.1.1.14
   5-Methyltetrahydrofolate + Homocysteine → L-Methionine + Tetrahydrofolate  (cytosol)

25. L-Cysteine:oxygen oxidoreductase, EC 1.13.11.20
   O2 + L-Cysteine → H+ + 3-Sulfinoalanine  (cytosol)

26. L-Serine hydro-lyase (deaminating), EC 4.3.1.17
   L-Serine ⇌ H2O + Dehydroalanine  (cytosol)

27. O-Acetyl-L-homoserine acetate-lyase (adding methanethiol), EC 2.5.1.49
   H2S2O3 + O-Acetyl-L-homoserine + trdrd → Acetate + Sulfite + Homocysteine + trdox  (cytosol)

28. L-cysteate bisulfite-lyase (deaminating), EC 4.4.1.25
   H2O + L-Cysteate → NH3 + Pyruvate + Sulfite  (cytosol)

Subsystem: Cysteine and methionine metabolism